# Aldh6a1
Organism: Mus musculus (translated from human by orthology)
Identifier: Q9EQ20
Protein name: Methylmalonate-semialdehyde/malonate-semialdehyde dehydrogenase [acylating], mitochondrial

Regulation collected from pathway and interaction resources:
Hnf4a (Hepatocyte nuclear factor 4-alpha) acts on Aldh6a1 [SPIKE; PMID 18163890]
Transcription factors without a cited paper, each regulates transcription of Aldh6a1: Hnf4a [PAZAR, TFe, DoRothEA confidence A]